Urea cycle in Thalassovita mangrovi

Class: Nitrogen metabolism. Proteins placed by automatic annotation (unreviewed entries).

Sub-pathway: L-ornithine and urea from L-arginine
Step 1 of 1: arginase (EC 3.5.3.1). Genes: rocF (GR167_06760, A0A6L8LGE0)
  L-arginine + H2O = urea + L-ornithine [RHEA:20569]
